Organism: Arsenicicoccus oral taxon 190 F0371, genome GCF_001189535.1 (Actinomycetota); 11 of 14 orthologous groups of one pathway present.

- GlnS, Glutamyl-tRNA synthetase (COG0008; EC 6.1.1.17): ADJ73_RS15145 (WP_050348958.1, 491 aa)
  tRNA(Glu) + L-glutamate + ATP = L-glutamyl-tRNA(Glu) + AMP + diphosphate
- HemA, Glutamyl-tRNA reductase (COG0373; EC 1.2.1.70): ADJ73_RS07450 (WP_082176819.1, 497 aa)
  (S)-4-amino-5-oxopentanoate + tRNA(Glu) + NADP(+) = L-glutamyl-tRNA(Glu) + NADPH + H(+)
- HemL, Glutamate-1-semialdehyde aminotransferase (COG0001; EC 5.4.3.8): ADJ73_RS07475 (WP_050347754.1, 448 aa)
  (S)-4-amino-5-oxopentanoate = 5-aminolevulinate
- HemB, Delta-aminolevulinic acid dehydratase (porphobilinogen synthase) (COG0113; EC 4.2.1.24): ADJ73_RS07465 (WP_050347752.1, 324 aa)
  2 5-aminolevulinate = porphobilinogen + 2 H2O + H(+)
- HemC, Porphobilinogen deaminase (COG0181; EC 2.5.1.61): ADJ73_RS07455 (WP_050347751.1, 328 aa)
  4 porphobilinogen + H2O = hydroxymethylbilane + 4 NH4(+)
- HemD, Uroporphyrinogen-III synthase (COG1587; EC 4.2.1.75): ADJ73_RS07460 (WP_082176820.1, 555 aa)
  hydroxymethylbilane = uroporphyrinogen III + H2O
- HemE, Uroporphyrinogen-III decarboxylase (COG0407; EC 4.1.1.37): ADJ73_RS13085 (WP_050348630.1, 353 aa)
  uroporphyrinogen III + 4 H(+) = coproporphyrinogen III + 4 CO2
- HemN, Coproporphyrinogen III oxidase, SAM-dependent (COG0635; EC 1.3.98.3): ADJ73_RS14325 (WP_050349486.1, 407 aa)
  coproporphyrinogen III + 2 S-adenosyl-L-methionine = protoporphyrinogen IX + 2 5'-deoxyadenosine + 2 L-methionine + 2 CO2
- HemY, Protoporphyrinogen IX oxidase (COG1232; EC 1.3.3.4): ADJ73_RS00165 (WP_050346572.1, 472 aa)
  protoporphyrinogen IX + 3 O2 = protoporphyrin IX + 3 H2O2
- HemH, Protoheme ferro-lyase (ferrochelatase) (COG0276; EC 4.99.1.1): ADJ73_RS13250 (WP_050348654.1, 371 aa)
- CysG2, Siroheme synthase (precorrin-2 oxidase/ferrochelatase domain) (COG1648; EC 1.3.1.76): ADJ73_RS13650 (WP_050348721.1, 353 aa)
  precorrin-2 + NAD(+) = sirohydrochlorin + NADH + 2 H(+)
Not found in this genome: HemF (COG0408), FldA (COG0716), HemJ (COG1981)

Pathway or system: Heme biosynthesis.
